Pathway: Phenylalanine, tyrosine and tryptophan biosynthesis - Helicobacter heilmannii
KEGG pathway hhm00400
Organism: Helicobacter heilmannii (Prokaryotes > Bacteria > Campylobacterota > Helicobacter)
Derived from the reference map by orthology, which does not show that the pathway is active here.
Class: Metabolism > Amino acid metabolism

Shikimate pathway, phosphoenolpyruvate + erythrose-4P => chorismate (module M00022, complete in this genome)
(1) Phosphoenolpyruvate + D-Erythrose 4-phosphate => 2-Dehydro-3-deoxy-D-arabino-heptonate 7-phosphate. Phosphoenolpyruvate + D-Erythrose 4-phosphate + H2O <=> 2-Dehydro-3-deoxy-D-arabino-heptonate 7-phosphate + Orthophosphate (R01826, EC 2.5.1.54). Catalysed by 3-deoxy-7-phosphoheptulonate synthase: BN341_13600.
(2) 2-Dehydro-3-deoxy-D-arabino-heptonate 7-phosphate => 3-Dehydroquinate. 2-Dehydro-3-deoxy-D-arabino-heptonate 7-phosphate <=> 3-Dehydroquinate + Orthophosphate (R03083, EC 4.2.3.4). Catalysed by 3-dehydroquinate synthase: BN341_10840.
(3) 3-Dehydroquinate <=> 3-Dehydroshikimate. 3-Dehydroquinate <=> 3-Dehydroshikimate + H2O (R03084, EC 4.2.1.10). Catalysed by 3-dehydroquinate dehydratase II: BN341_14630.
(4) 3-Dehydroshikimate <=> Shikimate. Shikimate + NADP+ <=> 3-Dehydroshikimate + NADPH + H+ (R02413, EC 1.1.1.25). Catalysed by shikimate dehydrogenase: BN341_14000.
(5) Shikimate => Shikimate 3-phosphate. ATP + Shikimate <=> ADP + Shikimate 3-phosphate (R02412, EC 2.7.1.71). Catalysed by shikimate kinase: BN341_1310, BN341_1330.
(6) Shikimate 3-phosphate <=> 5-O-(1-Carboxyvinyl)-3-phosphoshikimate. Phosphoenolpyruvate + Shikimate 3-phosphate <=> Orthophosphate + 5-O-(1-Carboxyvinyl)-3-phosphoshikimate (R03460, EC 2.5.1.19). Catalysed by 3-phosphoshikimate 1-carboxyvinyltransferase: BN341_11770.
(7) 5-O-(1-Carboxyvinyl)-3-phosphoshikimate => Chorismate. 5-O-(1-Carboxyvinyl)-3-phosphoshikimate <=> Chorismate + Orthophosphate (R01714, EC 4.2.3.5). Catalysed by chorismate synthase: BN341_400.

Tryptophan biosynthesis, chorismate => tryptophan (module M00023, complete in this genome)
(1) Chorismate => Anthranilate. Chorismate + Ammonia <=> Anthranilate + Pyruvate + H2O (R00985, EC 4.1.3.27). Catalysed by anthranilate synthase component I: BN341_100; anthranilate synthase component II: BN341_110. Alternatively: Chorismate + L-Glutamine <=> Anthranilate + Pyruvate + L-Glutamate (R00986, EC 4.1.3.27). Catalysed by anthranilate synthase component I: BN341_100; anthranilate synthase component II: BN341_110.
(2) Anthranilate <=> N-(5-Phospho-D-ribosyl)anthranilate. N-(5-Phospho-D-ribosyl)anthranilate + Diphosphate <=> Anthranilate + 5-Phospho-alpha-D-ribose 1-diphosphate (R01073, EC 2.4.2.18). Catalysed by anthranilate phosphoribosyltransferase: BN341_5210.
(3) N-(5-Phospho-D-ribosyl)anthranilate <=> 1-(2-Carboxyphenylamino)-1-deoxy-D-ribulose 5-phosphate (R03509, EC 5.3.1.24). Catalysed by indole-3-glycerol phosphate synthase / phosphoribosylanthranilate isomerase: BN341_5200.
(4) 1-(2-Carboxyphenylamino)-1-deoxy-D-ribulose 5-phosphate <=> Indoleglycerol phosphate. 1-(2-Carboxyphenylamino)-1-deoxy-D-ribulose 5-phosphate <=> Indoleglycerol phosphate + CO2 + H2O (R03508, EC 4.1.1.48). Catalysed by indole-3-glycerol phosphate synthase: BN341_12890; indole-3-glycerol phosphate synthase / phosphoribosylanthranilate isomerase: BN341_5200.
(5) Indoleglycerol phosphate <=> L-Tryptophan. L-Serine + Indoleglycerol phosphate <=> L-Tryptophan + D-Glyceraldehyde 3-phosphate + H2O (R02722, EC 4.2.1.20). Catalysed by tryptophan synthase alpha chain: BN341_4070; tryptophan synthase beta chain: BN341_5190.

Further reactions
Phenylpyruvate <=> L-Phenylalanine. L-Phenylalanine + 2-Oxoglutarate <=> Phenylpyruvate + L-Glutamate (R00694, EC 2.6.1.1). Catalysed by aspartate aminotransferase: BN341_7130.
Prephenate <=> 3-(4-Hydroxyphenyl)pyruvate. Prephenate + NAD+ <=> 3-(4-Hydroxyphenyl)pyruvate + CO2 + NADH + H+ (R01728, EC 1.3.1.12). Catalysed by prephenate dehydrogenase: BN341_16860, BN341_16900.
3-(4-Hydroxyphenyl)pyruvate <=> L-Tyrosine. L-Tyrosine + 2-Oxoglutarate <=> 3-(4-Hydroxyphenyl)pyruvate + L-Glutamate (R00734, EC 2.6.1.1). Catalysed by aspartate aminotransferase: BN341_7130.
Indoleglycerol phosphate <=> Indole. Indoleglycerol phosphate <=> Indole + D-Glyceraldehyde 3-phosphate (R02340, EC 4.2.1.20). Catalysed by tryptophan synthase alpha chain: BN341_4070; tryptophan synthase beta chain: BN341_5190.
Indole => L-Tryptophan. L-Serine + Indole <=> L-Tryptophan + H2O (R00674, EC 4.2.1.20). Catalysed by tryptophan synthase alpha chain: BN341_4070; tryptophan synthase beta chain: BN341_5190.

Modules complete in this genome
Shikimate pathway, phosphoenolpyruvate + erythrose-4P => chorismate (M00022)
Tryptophan biosynthesis, chorismate => tryptophan (M00023)
